Organism: Cellulomonas biazotea. Proteins placed by automatic annotation (unreviewed entries).

Member: assimilatory sulfite reductase (ferredoxin) (EC 1.8.7.1). Genes: nirB (CBZ_12790, A0A402DQ18), CBZ_14530 (A0A402DQJ5)
  hydrogen sulfide + 6 oxidized [2Fe-2S]-[ferredoxin] + 3 H2O = sulfite + 6 reduced [2Fe-2S]-[ferredoxin] + 7 H(+) [RHEA:23132]

Pathway: nitrate reduction (assimilation) (nitrogen metabolism) in Cellulomonas biazotea.
